1-deoxy-D-xylulose 5-phosphate biosynthesis in Rhodoblastus sphagnicola

Class: Metabolic intermediate biosynthesis. Proteins placed by automatic annotation (unreviewed entries).

Sub-pathway: 1-deoxy-D-xylulose 5-phosphate from D-glyceraldehyde 3-phosphate and pyruvate
Step 1 of 1: 1-deoxy-D-xylulose-5-phosphate synthase (EC 2.2.1.7). Genes: dxs (CCR94_18750, A0A2S6N0G7)
  D-glyceraldehyde 3-phosphate + pyruvate + H(+) = 1-deoxy-D-xylulose 5-phosphate + CO2 [RHEA:12605]
